Peptidoglycan biosynthesis in Achromobacter pestifer

Class: Cell wall biogenesis. Proteins placed by automatic annotation (unreviewed entries).

Member: D-alanine--D-alanine ligase (EC 6.3.2.4). Genes: ddlB (LMG3431_05258, A0A6S7B4V9), ddl (FOC84_08410, A0A7D4E3A7)
  2 D-alanine + ATP = D-alanyl-D-alanine + ADP + phosphate + H(+) [RHEA:11224]
Member: UDP-N-acetylmuramate dehydrogenase (EC 1.3.1.98). Genes: murB (LMG3431_04377, A0A6S6ZM49), murB (FOC84_07060, A0A7D4I6J5)
  UDP-N-acetyl-alpha-D-muramate + NADP(+) = UDP-N-acetyl-3-O-(1-carboxyvinyl)-alpha-D-glucosamine + NADPH + H(+) [RHEA:12248]
Member: glutamate racemase (EC 5.1.1.3). Genes: racE (LMG3431_05078, A0A6S6ZSK8), murI (FOC84_20035, A0A7D4IMY0)
  L-glutamate = D-glutamate [RHEA:12813]
Member: UDP-N-acetylmuramoyl-L-alanine--D-glutamate ligase (EC 6.3.2.9). Genes: murD (LMG3431_05262, A0A6S7A2A3), murD (FOC84_08430, A0A7D4DVW3)
  UDP-N-acetyl-alpha-D-muramoyl-L-alanine + D-glutamate + ATP = UDP-N-acetyl-alpha-D-muramoyl-L-alanyl-D-glutamate + ADP + phosphate + H(+) [RHEA:16429]
Member: UDP-N-acetylglucosamine 1-carboxyvinyltransferase (EC 2.5.1.7). Genes: murA_2 (LMG3431_03458, A0A6S6Z6R7), murA (FOC84_11840, A0A7D4HQL4)
  phosphoenolpyruvate + UDP-N-acetyl-alpha-D-glucosamine = UDP-N-acetyl-3-O-(1-carboxyvinyl)-alpha-D-glucosamine + phosphate [RHEA:18681]
Member: UDP-N-acetylmuramate--L-alanine ligase (EC 6.3.2.8). Genes: murC (LMG3431_05259, A0A6S6ZZC7), murC (FOC84_08415, A0A7D4DWF7)
  UDP-N-acetyl-alpha-D-muramate + L-alanine + ATP = UDP-N-acetyl-alpha-D-muramoyl-L-alanine + ADP + phosphate + H(+) [RHEA:23372]
Member: UDP-N-acetylmuramoyl-L-alanyl-D-glutamate--2,6-diaminopimelate ligase (EC 6.3.2.13); UDP-N-acetylmuramoyl-tripeptide--D-alanyl-D-alanine ligase (EC 6.3.2.10). Genes: murE (LMG3431_05264, A0A6S6ZV42), murF (FOC84_08440, A0A7D4HPS8)
  UDP-N-acetyl-alpha-D-muramoyl-L-alanyl-D-glutamate + meso-2,6-diaminopimelate + ATP = UDP-N-acetyl-alpha-D-muramoyl-L-alanyl-gamma-D-glutamyl-meso-2,6-diaminopimelate + ADP + phosphate + H(+) [RHEA:23676]
  D-alanyl-D-alanine + UDP-N-acetyl-alpha-D-muramoyl-L-alanyl-gamma-D-glutamyl-meso-2,6-diaminopimelate + ATP = UDP-N-acetyl-alpha-D-muramoyl-L-alanyl-gamma-D-glutamyl-meso-2,6-diaminopimeloyl-D-alanyl-D-alanine + ADP + phosphate + H(+) [RHEA:28374]
Member: peptidoglycan glycosyltransferase (EC 2.4.99.28). Genes: pbpC (LMG3431_02054, A0A6S6YV88), mrcA_2 (LMG3431_04609, A0A6S6ZNP5), mrdB (LMG3431_04819, A0A6S6ZPH7), ftsW (LMG3431_05261, A0A6S6ZWL5), mtgA (LMG3431_05569, A0A6S6ZZ19), mrcA_1 (LMG3431_03784, A0A6S6ZZW5), mtgA (FOC84_09465, A0A7D4DW36), rodA (FOC84_14400, A0A7D4DXP8), ftsW (FOC84_08425, A0A7D4DYK5), FOC84_01255 (A0A7D4HNG5), pbpC (FOC84_25235, A0A7D4HU16), FOC84_13490 (A0A7D4HYF4)
  [GlcNAc-(1->4)-Mur2Ac(oyl-L-Ala-gamma-D-Glu-L-Lys-D-Ala-D-Ala)](n)-di-trans,octa-cis-undecaprenyl diphosphate + beta-D-GlcNAc-(1->4)-Mur2Ac(oyl-L-Ala-gamma-D-Glu-L-Lys-D-Ala-D-Ala)-di-trans,octa-cis-undecaprenyl diphosphate = [GlcNAc-(1->4)-Mur2Ac(oyl-L-Ala-gamma-D-Glu-L-Lys-D-Ala-D-Ala)](n+1)-di-trans,octa-cis-undecaprenyl diphosphate + di-trans,octa-cis-undecaprenyl diphosphate + H(+) [RHEA:23708]
Member: phospho-N-acetylmuramoyl-pentapeptide-transferase (EC 2.7.8.13). Genes: mraY (LMG3431_05263, A0A6S7APN6), mraY (FOC84_08435, A0A7D4HY35)
  UDP-N-acetyl-alpha-D-muramoyl-L-alanyl-gamma-D-glutamyl-meso-2,6-diaminopimeloyl-D-alanyl-D-alanine + di-trans,octa-cis-undecaprenyl phosphate = di-trans,octa-cis-undecaprenyl diphospho-N-acetyl-alpha-D-muramoyl-L-alanyl-D-glutamyl-meso-2,6-diaminopimeloyl-D-alanyl-D-alanine + UMP [RHEA:28386]
Member: undecaprenyldiphospho-muramoylpentapeptide beta-N-acetylglucosaminyltransferase (EC 2.4.1.227). Genes: murG (LMG3431_05260, A0A6S7B4X3), murG (FOC84_08420, A0A7D4HRX2)
  di-trans,octa-cis-undecaprenyl diphospho-N-acetyl-alpha-D-muramoyl-L-alanyl-D-glutamyl-meso-2,6-diaminopimeloyl-D-alanyl-D-alanine + UDP-N-acetyl-alpha-D-glucosamine = di-trans,octa-cis-undecaprenyl diphospho-[N-acetyl-alpha-D-glucosaminyl-(1->4)]-N-acetyl-alpha-D-muramoyl-L-alanyl-D-glutamyl-meso-2,6-diaminopimeloyl-D-alanyl-D-alanine + UDP + H(+) [RHEA:31227]
Other members. Genes: dacC_1 (LMG3431_01369, A0A6S6YP61), murJ_1 (LMG3431_02036, A0A6S6YVE5), dacC_2 (LMG3431_03841, A0A6S6ZEJ8), mrdA (LMG3431_04818, A0A6S6ZQE7), penA (LMG3431_05265, A0A6S6ZUS4), FOC84_21870 (A0A7D4DYY0), FOC84_13865 (A0A7D4E0K6), mrdA (FOC84_14395, A0A7D4E609), ftsI (FOC84_08445, A0A7D4HYA5), murJ (FOC84_25150, A0A7D4IL27)
